AGORA2 Morganella morganii FDAARGOS 63: Ubiquinone and other terpenoid-quinone biosynthesis
Organism: Morganella morganii FDAARGOS 63
24 reactions and 15 genes.
Reactions are grouped by the subsystem they have in other AGORA2 strains.

1. oxidoreductase (2OMMBOX), EC 1.14.13.-
   2-Octaprenyl-3-methyl-6-methoxy-1,4-benzoquinone + NADPH + O2 => H2O + NADP+ + 2-Octaprenyl-3-methyl-5-hydroxy-6-methoxy-1,4-benzoquinone  (cytoplasm)
   Genes: Morganella_morganii_FDAARGOS_63__.RAST.CDS.2097

2. 3-demethylubiquinone-9 3-o-methyltransferase (DMQMT2), EC 2.1.1.64
   S-Adenosyl-L-methionine + 2-Octaprenyl-3-methyl-5-hydroxy-6-methoxy-1,4-benzoquinone <=> S-Adenosyl-L-homocysteine + Ubiquinone-8  (cytoplasm)
   Genes: Morganella_morganii_FDAARGOS_63__.RAST.CDS.2643

3. 2-heptaprenyl-1,4-naphthoquinone methyltransferase (EC 2.1.1.163) (PHYQS), EC 2.1.1.-
   S-Adenosyl-L-methionine + Demethylphylloquinone <=> S-Adenosyl-L-homocysteine + H+ + phylloquinone  (cytoplasm)
   Genes: Morganella_morganii_FDAARGOS_63__.RAST.CDS.3600

4. S-adenosylmethione:2-demthylmenaquinone methyltransferase (menaquinone 8) (AMMQT8)
   2-Demethylmenaquinone 8 + S-Adenosyl-L-methionine => S-Adenosyl-L-homocysteine + H+ + Menaquinone 8  (cytoplasm)
   Genes: Morganella_morganii_FDAARGOS_63__.RAST.CDS.3600

5. Chorismate pyruvate lyase (CHRPL), EC 4.1.3.40
   chorismate => 4-hydroxybenzoate + Pyruvate  (cytoplasm)
   Genes: Morganella_morganii_FDAARGOS_63__.RAST.CDS.1354

6. Hydroxybenzoate octaprenyltransferase (HBZOPT), EC 2.5.1.39
   4-hydroxybenzoate + all-trans-Octaprenyl diphosphate => 3-Octaprenyl-4-hydroxybenzoate + Diphosphate  (cytoplasm)
   Genes: Morganella_morganii_FDAARGOS_63__.RAST.CDS.1355

7. Octaprenyl-hydroxybenzoate decarboxylase (OPHBDC), EC 4.1.1.-
   3-Octaprenyl-4-hydroxybenzoate + H+ => 2-Octaprenylphenol + CO2  (cytoplasm)
   Genes: Morganella_morganii_FDAARGOS_63__.RAST.CDS.1456 or Morganella_morganii_FDAARGOS_63__.RAST.CDS.3441

8. R04987 (NOPHMO), EC 1.14.13.-
   2-Octaprenylphenol + H+ + NADPH + O2 => 2-Octaprenyl-6-hydroxyphenol + H2O + NADP+  (cytoplasm)
   Genes: Morganella_morganii_FDAARGOS_63__.RAST.CDS.1450

9. 2-octaprenyl-6-hydroxyphenol methylase (OHPHM), EC 2.1.1.222, 2.1.1.64
   2-Octaprenyl-6-hydroxyphenol + S-Adenosyl-L-methionine => 2-Octaprenyl-6-methoxyphenol + S-Adenosyl-L-homocysteine + H+  (cytoplasm)
   Genes: Morganella_morganii_FDAARGOS_63__.RAST.CDS.2643

10. 2-octaprenyl-6-methoxyphenol hydroxylase (2OMPHH), EC 1.14.13.-
   2-Octaprenyl-6-methoxyphenol + O2 => 2-Octaprenyl-6-methoxy-1,4-benzoquinone + H2O  (cytoplasm)
   Genes: Morganella_morganii_FDAARGOS_63__.RAST.CDS.3823

11. 2-octaprenyl-6-methoxyphenol hydroxylase (anaerobic) (OMPHHX3), EC 1.14.13.-
   2-Octaprenyl-6-methoxyphenol + 2 ATP + 3 H2O + NAD+ => 2-Octaprenyl-6-methoxy-1,4-benzoquinol + 2 ADP + 3 H+ + NADH + 2 phosphate  (cytoplasm)

12. 2-Octaprenyl-6-methoxy-benzoquinol methylase (OMBZLM), EC 2.1.1.201
   2-Octaprenyl-6-methoxy-1,4-benzoquinol + S-Adenosyl-L-methionine => 2-Octaprenyl-3-methyl-6-methoxy- 1,4-benzoquinol + S-Adenosyl-L-homocysteine + H+  (cytoplasm)

13. 2-Octaprenyl-3-methyl-6-methoxy-1,4-benzoquinol hydroxylase (anaerobic) (OMMBLHX3), EC 1.14.13.-
   2-Octaprenyl-3-methyl-6-methoxy- 1,4-benzoquinol + 2 ATP + 3 H2O + NAD+ => 2-Octaprenyl-3-methyl-5-hydroxy-6-methoxy-1,4-benzoquinol + 2 ADP + 3 H+ + NADH + 2 phosphate  (cytoplasm)

14. 3-Dimethylubiquinonol 3-methyltransferase (DMQMT), EC 2.1.1.64
   2-Octaprenyl-3-methyl-5-hydroxy-6-methoxy-1,4-benzoquinol + S-Adenosyl-L-methionine => S-Adenosyl-L-homocysteine + H+ + Ubiquinol-8  (cytoplasm)

15. 2-Octaprenylphenol hydroxylase (anaerobic) (OPHHX3)
   2-Octaprenylphenol + 2 ATP + 3 H2O + NAD+ => 2-Octaprenyl-6-hydroxyphenol + 2 ADP + 3 H+ + NADH + 2 phosphate  (cytoplasm)

16. isochorismate synthase (ICHORS), EC 5.4.99.6
   chorismate <=> Isochorismate  (cytoplasm)
   Genes: Morganella_morganii_FDAARGOS_63__.RAST.CDS.3413 or Morganella_morganii_FDAARGOS_63__.RAST.CDS.3413

17. 2-succinyl-5-enolpyruvyl-6-hydroxy-3-cyclohexene-1-carboxylic-acid synthase (SEPHCHS), EC 2.2.1.9
   2-Oxoglutarate + H+ + Isochorismate => 2-Succinyl-5-enolpyruvyl-6-hydroxy-3-cyclohexene-1-carboxylate + CO2  (cytoplasm)
   Genes: Morganella_morganii_FDAARGOS_63__.RAST.CDS.3412

18. 2-succinyl-6-hydroxy-2,4-cyclohexadiene-1-carboxylate synthase (SHCHCS3), EC 4.2.99.20
   2-Succinyl-5-enolpyruvyl-6-hydroxy-3-cyclohexene-1-carboxylate => 2-Succinyl-6-hydroxy-2,4-cyclohexadiene-1-carboxylate + Pyruvate  (cytoplasm)
   Genes: Morganella_morganii_FDAARGOS_63__.RAST.CDS.3411

19. O-succinylbenzoate-CoA synthase (SUCBZS), EC 4.2.1.-
   2-Succinyl-6-hydroxy-2,4-cyclohexadiene-1-carboxylate => H2O + o-Succinylbenzoate  (cytoplasm)
   Genes: Morganella_morganii_FDAARGOS_63__.RAST.CDS.3409

20. o-succinylbenzoate-CoA ligase (SUCBZL), EC 6.2.1.26
   ATP + CoA + o-Succinylbenzoate => AMP + Diphosphate + O-Succinylbenzoyl-CoA  (cytoplasm)
   Genes: Morganella_morganii_FDAARGOS_63__.RAST.CDS.3408

21. 1,4-dihydroxy-2-naphthoyl-CoA synthase (DHNAS)
   H+ + O-Succinylbenzoyl-CoA => 1,4-Dihydroxy-2-naphthoyl-CoA + H2O  (cytoplasm)
   Genes: Morganella_morganii_FDAARGOS_63__.RAST.CDS.3410

22. naphthoate synthase (NPHS), EC 4.1.3.36
   O-Succinylbenzoyl-CoA => CoA + 1,4-Dihydroxy-2-naphthoate  (cytoplasm)
   Genes: Morganella_morganii_FDAARGOS_63__.RAST.CDS.3410

23. 1,4-dihydroxy-2-naphthoate octaprenyltransferase (DHNAOT4), EC 2.5.1.74
   1,4-Dihydroxy-2-naphthoate + H+ + all-trans-Octaprenyl diphosphate => 2-Demethylmenaquinol 8 + CO2 + Diphosphate  (cytoplasm)

24. S-adenosylmethione:2-demthylmenaquinole methyltransferase (menaquinone 8) (AMMQLT8), EC 2.1.1.163
   2-Demethylmenaquinol 8 + S-Adenosyl-L-methionine => S-Adenosyl-L-homocysteine + H+ + Menaquinol 8  (cytoplasm)

Genes: Morganella_morganii_FDAARGOS_63__.RAST.CDS.2097, Morganella_morganii_FDAARGOS_63__.RAST.CDS.3823, Morganella_morganii_FDAARGOS_63__.RAST.CDS.3600, Morganella_morganii_FDAARGOS_63__.RAST.CDS.1354, Morganella_morganii_FDAARGOS_63__.RAST.CDS.3410, Morganella_morganii_FDAARGOS_63__.RAST.CDS.2643, Morganella_morganii_FDAARGOS_63__.RAST.CDS.1355, Morganella_morganii_FDAARGOS_63__.RAST.CDS.3413, Morganella_morganii_FDAARGOS_63__.RAST.CDS.1450, Morganella_morganii_FDAARGOS_63__.RAST.CDS.1456, Morganella_morganii_FDAARGOS_63__.RAST.CDS.3441, Morganella_morganii_FDAARGOS_63__.RAST.CDS.3412, Morganella_morganii_FDAARGOS_63__.RAST.CDS.3411, Morganella_morganii_FDAARGOS_63__.RAST.CDS.3408, Morganella_morganii_FDAARGOS_63__.RAST.CDS.3409